Fatty acid biosynthesis - Dictyostelium purpureum (cellular slime mold)
KEGG pathway dpp00061
Organism: Dictyostelium purpureum (cellular slime mold) (Eukaryotes > Protists > Amoebozoa > Dictyostelia)
Genes are placed on KEGG's reference pathway by orthology. The organism may not use every step.
Class: Metabolism > Lipid metabolism

Fatty acid biosynthesis, initiation (module M00082, partly present)
1) Acetyl-CoA <=> Malonyl-CoA. ATP + Acetyl-CoA + HCO3- <=> ADP + Orthophosphate + Malonyl-CoA (R00742, EC 6.4.1.2). Catalysed by acetyl-CoA carboxylase / biotin carboxylase 1: DICPUDRAFT_50897.
2) Malonyl-CoA => Malonyl-[acyl-carrier protein]. Malonyl-CoA + Acyl-carrier protein <=> CoA + Malonyl-[acyl-carrier protein] (R01626, EC 2.3.1.39). Catalysed by [acyl-carrier-protein] S-malonyltransferase: DICPUDRAFT_38439.
3) From the substrate of step 1: Acetyl-CoA => Acetyl-[acyl-carrier protein]. Reaction R01624. No gene is listed for this step.
4) Acetyl-[acyl-carrier protein] + Malonyl-[acyl-carrier protein] => Acetoacetyl-[acp]. Acetyl-[acyl-carrier protein] + Malonyl-[acyl-carrier protein] <=> Acetoacetyl-[acp] + CO2 + Acyl-carrier protein (R04355, EC 2.3.1.179). Catalysed by 3-oxoacyl-[acyl-carrier-protein] synthase II: DICPUDRAFT_86592.

Further reactions
But-2-enoyl-[acyl-carrier protein] <=> Butyryl-[acp]. Butyryl-[acp] + NADP+ <=> But-2-enoyl-[acyl-carrier protein] + NADPH + H+ (R04430, EC 1.3.1.-). Catalysed by mitochondrial enoyl-[acyl-carrier protein] reductase / trans-2-enoyl-CoA reductase: DICPUDRAFT_50320.
Butyryl-[acp] + Malonyl-[acyl-carrier protein] => 3-Oxohexanoyl-[acp]. Butyryl-[acp] + Malonyl-[acyl-carrier protein] <=> 3-Oxohexanoyl-[acp] + CO2 + Acyl-carrier protein (R04952, EC 2.3.1.179). Catalysed by 3-oxoacyl-[acyl-carrier-protein] synthase II: DICPUDRAFT_86592.
trans-Hex-2-enoyl-[acp] <=> Hexanoyl-[acp]. Hexanoyl-[acp] + NADP+ <=> trans-Hex-2-enoyl-[acp] + NADPH + H+ (R04956, EC 1.3.1.-). Catalysed by mitochondrial enoyl-[acyl-carrier protein] reductase / trans-2-enoyl-CoA reductase: DICPUDRAFT_50320.
Hexanoyl-[acp] + Malonyl-[acyl-carrier protein] => 3-Oxooctanoyl-[acp]. Hexanoyl-[acp] + Malonyl-[acyl-carrier protein] <=> 3-Oxooctanoyl-[acp] + CO2 + Acyl-carrier protein (R04957, EC 2.3.1.179). Catalysed by 3-oxoacyl-[acyl-carrier-protein] synthase II: DICPUDRAFT_86592.
trans-Oct-2-enoyl-[acp] <=> Octanoyl-[acp]. Octanoyl-[acp] + NADP+ <=> trans-Oct-2-enoyl-[acp] + NADPH + H+ (R04959, EC 1.3.1.-). Catalysed by mitochondrial enoyl-[acyl-carrier protein] reductase / trans-2-enoyl-CoA reductase: DICPUDRAFT_50320.
Octanoyl-[acp] + Malonyl-[acyl-carrier protein] => 3-Oxodecanoyl-[acp]. Octanoyl-[acp] + Malonyl-[acyl-carrier protein] <=> 3-Oxodecanoyl-[acp] + CO2 + Acyl-carrier protein (R04960, EC 2.3.1.179). Catalysed by 3-oxoacyl-[acyl-carrier-protein] synthase II: DICPUDRAFT_86592.
trans-Dec-2-enoyl-[acp] <=> Decanoyl-[acp]. Decanoyl-[acp] + NADP+ <=> trans-Dec-2-enoyl-[acp] + NADPH + H+ (R04962, EC 1.3.1.-). Catalysed by mitochondrial enoyl-[acyl-carrier protein] reductase / trans-2-enoyl-CoA reductase: DICPUDRAFT_50320.
Decanoyl-[acp] + Malonyl-[acyl-carrier protein] => 3-Oxododecanoyl-[acp]. Decanoyl-[acp] + Malonyl-[acyl-carrier protein] <=> 3-Oxododecanoyl-[acp] + CO2 + Acyl-carrier protein (R04963, EC 2.3.1.179). Catalysed by 3-oxoacyl-[acyl-carrier-protein] synthase II: DICPUDRAFT_86592.
trans-Dodec-2-enoyl-[acp] <=> Dodecanoyl-[acyl-carrier protein]. Dodecanoyl-[acyl-carrier protein] + NADP+ <=> trans-Dodec-2-enoyl-[acp] + NADPH + H+ (R04725, EC 1.3.1.-). Catalysed by mitochondrial enoyl-[acyl-carrier protein] reductase / trans-2-enoyl-CoA reductase: DICPUDRAFT_50320.
Dodecanoyl-[acyl-carrier protein] + Malonyl-[acyl-carrier protein] => 3-Oxotetradecanoyl-[acp]. Dodecanoyl-[acyl-carrier protein] + Malonyl-[acyl-carrier protein] <=> 3-Oxotetradecanoyl-[acp] + CO2 + Acyl-carrier protein (R04726, EC 2.3.1.179). Catalysed by 3-oxoacyl-[acyl-carrier-protein] synthase II: DICPUDRAFT_86592.
trans-Tetradec-2-enoyl-[acp] <=> Tetradecanoyl-[acp]. Tetradecanoyl-[acp] + NADP+ <=> trans-Tetradec-2-enoyl-[acp] + NADPH + H+ (R04967, EC 1.3.1.-). Catalysed by mitochondrial enoyl-[acyl-carrier protein] reductase / trans-2-enoyl-CoA reductase: DICPUDRAFT_50320.
Tetradecanoyl-[acp] + Malonyl-[acyl-carrier protein] => 3-Oxohexadecanoyl-[acp]. Tetradecanoyl-[acp] + Malonyl-[acyl-carrier protein] <=> 3-Oxohexadecanoyl-[acp] + CO2 + Acyl-carrier protein (R04968, EC 2.3.1.179). Catalysed by 3-oxoacyl-[acyl-carrier-protein] synthase II: DICPUDRAFT_86592.
trans-Hexadec-2-enoyl-[acp] <=> Hexadecanoyl-[acp]. Hexadecanoyl-[acp] + NADP+ <=> trans-Hexadec-2-enoyl-[acp] + NADPH + H+ (R04970, EC 1.3.1.-). Catalysed by mitochondrial enoyl-[acyl-carrier protein] reductase / trans-2-enoyl-CoA reductase: DICPUDRAFT_50320.
Hexadecanoic acid => Palmitoyl-CoA. ATP + Hexadecanoic acid + CoA <=> AMP + Palmitoyl-CoA + Diphosphate (R01280, EC 6.2.1.3). Catalysed by long-chain-fatty-acid---CoA ligase: DICPUDRAFT_46346, DICPUDRAFT_47629; long-chain-fatty-acid---CoA ligase: DICPUDRAFT_148871, DICPUDRAFT_148872, DICPUDRAFT_148873, DICPUDRAFT_55031.
Acyl-[acyl-carrier protein] + Malonyl-[acyl-carrier protein] => 3-Oxoacyl-[acyl-carrier protein]. Acyl-[acyl-carrier protein] + Malonyl-[acyl-carrier protein] <=> 3-Oxoacyl-[acyl-carrier protein] + CO2 + Acyl-carrier protein (R02768, EC 2.3.1.179). Catalysed by 3-oxoacyl-[acyl-carrier-protein] synthase II: DICPUDRAFT_86592.
trans-2,3-Dehydroacyl-[acyl-carrier protein] <=> Acyl-[acyl-carrier protein]. Acyl-[acyl-carrier protein] + NADP+ <=> trans-2,3-Dehydroacyl-[acyl-carrier protein] + NADPH + H+ (R01404, EC 1.3.1.-). Catalysed by mitochondrial enoyl-[acyl-carrier protein] reductase / trans-2-enoyl-CoA reductase: DICPUDRAFT_50320.
Hexadecanoyl-[acp] + Malonyl-[acyl-carrier protein] => 3-Oxostearoyl-[acp]. Hexadecanoyl-[acp] + Malonyl-[acyl-carrier protein] <=> 3-Oxostearoyl-[acp] + Acyl-carrier protein + CO2 (R07762, EC 2.3.1.179). Catalysed by 3-oxoacyl-[acyl-carrier-protein] synthase II: DICPUDRAFT_86592.
Long-chain fatty acid => Long-chain acyl-CoA. ATP + Long-chain fatty acid + CoA <=> AMP + Diphosphate + Long-chain acyl-CoA (R00390, EC 6.2.1.3). Catalysed by long-chain-fatty-acid---CoA ligase: DICPUDRAFT_46346, DICPUDRAFT_47629; long-chain-fatty-acid---CoA ligase: DICPUDRAFT_148871, DICPUDRAFT_148872, DICPUDRAFT_148873, DICPUDRAFT_55031.
Malonate => Malonyl-CoA. ATP + Malonate + CoA <=> AMP + Diphosphate + Malonyl-CoA (R12300, EC 6.2.1.76, 6.2.1.-). Catalysed by malonyl-CoA/methylmalonyl-CoA synthetase: DICPUDRAFT_93333.

Modules complete in this genome
beta-Oxidation, acyl-CoA synthesis (M00086)
